Rhodococcus sp. B7740
=====================

Carbohydrate-active enzymes of this genome, by CAZy family (locus or protein name [GenBank protein]).
Taxonomy ID: 1564114
Lineage: cellular organisms; Bacteria; Bacillati; Actinomycetota; Actinomycetes; Mycobacteriales; Nocardiaceae; Rhodococcus; unclassified Rhodococcus (in: high G+C Gram-positive bacteria)
Glycoside Hydrolases (GH) in 42 proteins; GlycosylTransferases (GT) in 59 proteins; Carbohydrate Esterases (CE) in 8 proteins; Carbohydrate-Binding Modules (CBM) in 5 proteins

GH2 (1): NY08_2897 [AJW40907.1]
GH3 (1): NY08_3192 [AJW41202.1]
GH13 (6): NY08_4996 [AJW42996.1]; NY08_281 [AJW38314.1]; NY08_731 [AJW38761.1]; NY08_3448 [AJW41458.1]; NY08_2861 [AJW40871.1]; NY08_365 [AJW38398.1]
GH15 (3): NY08_452 [AJW38484.1]; NY08_4244 [AJW42247.1]; NY08_4450 [AJW42450.1]
GH16 (2): NY08_3161 [AJW41171.1]; NY08_2892 [AJW40902.1]
GH19 (1): NY08_550 [AJW38582.1]
GH25 (1): NY08_3628 [AJW41638.1]
GH33 (1): NY08_3011 [AJW41021.1]
GH36 (1): NY08_3795 [AJW41802.1]
GH39 (4): NY08_3080 [AJW41090.1]; NY08_3071 [AJW41081.1]; NY08_3043 (fragment) [AJW41053.1]; NY08_336 [AJW38369.1]
GH42 (1): NY08_3800 [AJW41807.1]
GH43 (1): NY08_2083 [AJW40111.1]
GH57 (1): NY08_1536 [AJW39566.1]
GH63 (1): NY08_3630 [AJW41640.1]
GH76 (1): NY08_4491 [AJW42491.1]
GH77 (1): NY08_399 [AJW38431.1]
GH183 (3): NY08_3650 [AJW41660.1]; NY08_3175 [AJW41185.1]; NY08_5198 [AJW43192.1]
GHnc (7): NY08_4899 [AJW42899.1]; NY08_1327 [AJW39357.1]; NY08_1603 [AJW39633.1]; NY08_5063 [AJW43059.1]; NY08_2573 [AJW40592.1]; NY08_2310 [AJW40337.1]; NY08_5005 [AJW43005.1]
GT1 (3): NY08_1300 [AJW39330.1]; NY08_3476 [AJW41486.1]; NY08_1706 [AJW39736.1]
GT2 (22): NY08_3048 [AJW41058.1]; NY08_1920 [AJW39950.1]; NY08_3172 (fragment) [AJW41182.1]; NY08_3933 [AJW41940.1]; NY08_2370 (fragment) [AJW40397.1]; NY08_4985 [AJW42985.1]; NY08_3936 [AJW41943.1]; NY08_3906 [AJW41913.1]; NY08_2697 [AJW40711.1]; NY08_1944 [AJW39974.1]; NY08_3047 [AJW41057.1]; NY08_1687 [AJW39717.1]; NY08_1357 [AJW39387.1]; NY08_3944 [AJW41951.1]; NY08_2023 [AJW40053.1]; NY08_2895 [AJW40905.1]; NY08_2893 [AJW40903.1]; NY08_2372 [AJW40399.1]; NY08_1882 [AJW39912.1]; NY08_686 [AJW38716.1]; NY08_2896 [AJW40906.1]; NY08_3942 [AJW41949.1]
GT4 (15): NY08_3216 [AJW41226.1]; NY08_3385 [AJW41395.1]; NY08_3073 [AJW41083.1]; NY08_332 (fragment) [AJW38365.1]; NY08_328 [AJW38361.1]; NY08_3202 [AJW41212.1]; NY08_3044 [AJW41054.1]; NY08_4710 [AJW42710.1]; NY08_4817 [AJW42817.1]; NY08_666 [AJW38698.1]; NY08_1537 [AJW39567.1]; NY08_326 [AJW38359.1]; NY08_5052 [AJW43050.1]; NY08_3040 [AJW41050.1]; NY08_2020 [AJW40050.1]
GT20 (1): NY08_2850 (fragment) [AJW40860.1]
GT28 (1): NY08_704 [AJW38734.1]
GT35 (1): NY08_284 [AJW38317.1]
GT39 (1): NY08_2357 [AJW40384.1]
GT51 (2): NY08_3602 [AJW41612.1]; NY08_4254 [AJW42256.1]
GT53 (3): NY08_4939 [AJW42939.1]; NY08_3922 [AJW41929.1]; NY08_3921 [AJW41928.1]
GT81 (2): NY08_4718 [AJW42718.1]; NY08_5047 [AJW43045.1]
GT85 (1): NY08_3924 [AJW41931.1]
GT87 (2): NY08_1213 [AJW39243.1]; NY08_5007 (fragment) [AJW43007.1]
GT89 (1): NY08_3909 [AJW41916.1]
GT119 (2): NY08_703 [AJW38733.1]; NY08_3700 [AJW41709.1]
GTnc (2): NY08_3348 [AJW41358.1]; NY08_3079 [AJW41089.1]
CE1 (3): NY08_3911 [AJW41918.1]; NY08_3913 [AJW41920.1]; NY08_3912 [AJW41919.1]
CE4 (1): NY08_1421 [AJW39451.1]
CE5 (1): NY08_3805 [AJW41812.1]
CE9 (1): NY08_222 [AJW38255.1]
CE14 (2): NY08_5012 [AJW43012.1]; NY08_4944 [AJW42944.1]
CBM48+GH13 (5): NY08_730 [AJW38760.1]; NY08_4041 [AJW42046.1]; NY08_1545 [AJW39575.1]; NY08_732 [AJW38762.1]; NY08_280 [AJW38313.1]